Cysteine and methionine metabolism - Maritalea myrionectae
KEGG pathway mmyr00270
Organism: Maritalea myrionectae (Prokaryotes > Bacteria > Alphaproteobacteria > Maritalea)
Projected from a reference pathway through KEGG orthologs, so not all of it need apply to this organism.
Class: Metabolism > Amino acid metabolism

[Methionine biosynthesis, aspartate => homoserine => methionine (module M00017, complete in this genome)]
1. L-Aspartate => 4-Phospho-L-aspartate. ATP + L-Aspartate <=> ADP + 4-Phospho-L-aspartate (R00480, EC 2.7.2.4). Catalysed by aspartate kinase: MXMO3_00615.
2. 4-Phospho-L-aspartate => L-Aspartate 4-semialdehyde. L-Aspartate 4-semialdehyde + Orthophosphate + NADP+ <=> 4-Phospho-L-aspartate + NADPH + H+ (R02291, EC 1.2.1.11). Catalysed by aspartate-semialdehyde dehydrogenase: MXMO3_00440.
3. L-Aspartate 4-semialdehyde <=> L-Homoserine. L-Homoserine + NAD+ <=> L-Aspartate 4-semialdehyde + NADH + H+ (R01773, EC 1.1.1.3). Catalysed by homoserine dehydrogenase: MXMO3_02251. Alternatively: L-Homoserine + NADP+ <=> L-Aspartate 4-semialdehyde + NADPH + H+ (R01775, EC 1.1.1.3). Catalysed by homoserine dehydrogenase: MXMO3_02251.
4. L-Homoserine <=> O-Succinyl-L-homoserine. Succinyl-CoA + L-Homoserine <=> CoA + O-Succinyl-L-homoserine (R01777, EC 2.3.1.46). Catalysed by homoserine O-succinyltransferase/O-acetyltransferase: MXMO3_01522.
5. O-Succinyl-L-homoserine => L-Cystathionine. O-Succinyl-L-homoserine + L-Cysteine <=> L-Cystathionine + Succinate (R03260, EC 2.5.1.48). Catalysed by cystathionine gamma-synthase: MXMO3_01189.
6. From the product of step 3: L-Homoserine => O-Phospho-L-homoserine. Reaction R01771. No gene is listed for this step.
7. O-Phospho-L-homoserine => L-Cystathionine. Reaction R13363. No gene is listed for this step.
8. L-Cystathionine => L-Homocysteine. L-Cystathionine + H2O <=> L-Homocysteine + Ammonia + Pyruvate (R01286, EC 4.4.1.13). Catalysed by cysteine-S-conjugate beta-lyase: MXMO3_02229.
9. L-Homocysteine => L-Methionine. 5-Methyltetrahydrofolate + L-Homocysteine <=> Tetrahydrofolate + L-Methionine (R00946, EC 2.1.1.13). Catalysed by 5-methyltetrahydrofolate--homocysteine methyltransferase: MXMO3_02128, MXMO3_00041, MXMO3_02132.

[Cysteine biosynthesis, serine => cysteine (module M00021, complete in this genome)]
1. L-Serine <=> O-Acetyl-L-serine. L-Serine + Acetyl-CoA <=> O-Acetyl-L-serine + CoA (R00586, EC 2.3.1.30). Catalysed by serine O-acetyltransferase: MXMO3_01628.
2. O-Acetyl-L-serine + Hydrogen sulfide => L-Cysteine. O-Acetyl-L-serine + Hydrogen sulfide <=> L-Cysteine + Acetate (R00897, EC 2.5.1.47). Catalysed by cysteine synthase: MXMO3_02221.

[Methionine degradation (module M00035, partly present)]
1. L-Methionine => S-Adenosyl-L-methionine. Orthophosphate + Diphosphate + S-Adenosyl-L-methionine <=> ATP + L-Methionine + H2O (R00177, EC 2.5.1.6). Catalysed by S-adenosylmethionine synthetase: MXMO3_00209.
2. S-Adenosyl-L-methionine => S-Adenosyl-L-homocysteine. Reaction R04858. No gene is listed for this step.
3. S-Adenosyl-L-homocysteine => L-Homocysteine. S-Adenosyl-L-homocysteine + H2O <=> Adenosine + L-Homocysteine (R00192, EC 3.13.2.1). Catalysed by adenosylhomocysteinase: MXMO3_00005.
4. L-Serine + L-Homocysteine => L-Cystathionine. Reaction R01290. No gene is listed for this step.

[Further reactions]
  5'-Methylthioadenosine => 5-Methylthio-D-ribose. 5'-Methylthioadenosine + H2O <=> Adenine + 5-Methylthio-D-ribose (R01401, EC 3.2.2.9). Catalysed by adenosylhomocysteine nucleosidase: MXMO3_02160.
  5-Methylthio-D-ribose => S-Methyl-5-thio-D-ribose 1-phosphate. ATP + 5-Methylthio-D-ribose <=> ADP + S-Methyl-5-thio-D-ribose 1-phosphate (R04143, EC 2.7.1.100). Catalysed by 5-methylthioribose kinase: MXMO3_03240.
  5'-Methylthioadenosine => S-Methyl-5-thio-D-ribose 1-phosphate. 5'-Methylthioadenosine + Orthophosphate <=> Adenine + S-Methyl-5-thio-D-ribose 1-phosphate (R01402, EC 2.4.2.28). Catalysed by purine-nucleoside/S-methyl-5'-thioadenosine phosphorylase / adenosine deaminase: MXMO3_01269.
  S-Methyl-5-thio-D-ribose 1-phosphate <=> S-Methyl-5-thio-D-ribulose 1-phosphate (R04420, EC 5.3.1.23). Catalysed by methylthioribose-1-phosphate isomerase: MXMO3_03241.
  S-Adenosyl-L-homocysteine => S-Ribosyl-L-homocysteine. S-Adenosyl-L-homocysteine + H2O <=> S-Ribosyl-L-homocysteine + Adenine (R00194, EC 3.2.2.9). Catalysed by adenosylhomocysteine nucleosidase: MXMO3_02160.
  L-Methionine => Methanethiol. L-Methionine + H2O <=> Methanethiol + Ammonia + 2-Oxobutanoate (R00654, EC 4.4.1.11). Catalysed by methionine-gamma-lyase: MXMO3_01384.
  Methanethiol => L-Methionine. O-Acetyl-L-homoserine + Methanethiol <=> L-Methionine + Acetate (R00651, EC 2.5.1.49). Catalysed by O-acetylhomoserine (thiol)-lyase: MXMO3_01478.
  S-Methyl-5-thio-D-ribulose 1-phosphate <=> S-Methyl-1-thio-D-xylulose 5-phosphate (R12718, EC 5.3.3.23). Catalysed by S-methyl-5-thioribulose 1-phosphate isomerase: MXMO3_03233.
  L-Homoserine => O-Acetyl-L-homoserine. Acetyl-CoA + L-Homoserine <=> CoA + O-Acetyl-L-homoserine (R01776, EC 2.3.1.31). Catalysed by homoserine O-succinyltransferase/O-acetyltransferase: MXMO3_01522.
  O-Acetyl-L-homoserine => L-Homocysteine. O-Acetyl-L-homoserine + Hydrogen sulfide <=> L-Homocysteine + Acetate (R01287, EC 2.5.1.49). Catalysed by O-acetylhomoserine (thiol)-lyase: MXMO3_01478.
  O-Acetyl-L-homoserine => L-Homocysteine. O-Acetyl-L-homoserine + Thiosulfate + Thioredoxin + H+ <=> L-Homocysteine + Sulfite + Thioredoxin disulfide + Acetate (R02026). Catalysed by cystathionine gamma-synthase: MXMO3_01189; O-acetylhomoserine (thiol)-lyase: MXMO3_01478.
  O-Acetyl-L-homoserine => L-Cystathionine. O-Acetyl-L-homoserine + L-Cysteine <=> L-Cystathionine + Acetate (R03217, EC 2.5.1.48). Catalysed by cystathionine gamma-synthase: MXMO3_01189.
  O-Succinyl-L-homoserine => 2-Oxobutanoate. O-Succinyl-L-homoserine + H2O <=> 2-Oxobutanoate + Succinate + Ammonia (R00999, EC 2.5.1.48). Catalysed by cystathionine gamma-synthase: MXMO3_01189.
  2-Oxobutanoate <=> (S)-2-Aminobutanoate. (S)-2-Aminobutanoate + 2-Oxoglutarate <=> 2-Oxobutanoate + L-Glutamate (R10991, EC 2.6.1.42). Catalysed by branched-chain amino acid aminotransferase: MXMO3_01278.
  (S)-2-Aminobutanoate => gamma-L-Glutamyl-L-2-aminobutyrate. ATP + L-Glutamate + (S)-2-Aminobutanoate <=> ADP + Orthophosphate + gamma-L-Glutamyl-L-2-aminobutyrate (R10993, EC 6.3.2.2). Catalysed by glutamate---cysteine ligase: MXMO3_02781.
  gamma-L-Glutamyl-L-2-aminobutyrate => Ophthalmate. ATP + gamma-L-Glutamyl-L-2-aminobutyrate + Glycine <=> ADP + Orthophosphate + Ophthalmate (R10994, EC 6.3.2.3). Catalysed by glutathione synthase: MXMO3_00243.
  O-Succinyl-L-homoserine => L-Homocysteine. O-Succinyl-L-homoserine + Hydrogen sulfide <=> L-Homocysteine + Succinate (R01288, EC 2.5.1.48, 2.5.1.-). Catalysed by cystathionine gamma-synthase: MXMO3_01189; O-succinylhomoserine sulfhydrylase: MXMO3_03001.
  L-Cysteine <=> Pyruvate. L-Cysteine + H2O <=> Hydrogen sulfide + Pyruvate + Ammonia (R00782, EC 4.4.1.13). Catalysed by cysteine-S-conjugate beta-lyase: MXMO3_02229.
  3-Sulfino-L-alanine => 3-Sulfinylpyruvate. 3-Sulfino-L-alanine + 2-Oxoglutarate <=> 3-Sulfinylpyruvate + L-Glutamate (R02619, EC 2.6.1.1). Catalysed by aspartate aminotransferase: MXMO3_01310, MXMO3_00144; aspartate aminotransferase: MXMO3_02850.
  Mercaptopyruvate => Pyruvate. Mercaptopyruvate + Thioredoxin <=> Hydrogen sulfide + Pyruvate + Thioredoxin disulfide (R03105, EC 2.8.1.2). Catalysed by thiosulfate/3-mercaptopyruvate sulfurtransferase: MXMO3_01183.
  L-Cysteine <=> Mercaptopyruvate. L-Cysteine + 2-Oxoglutarate <=> Mercaptopyruvate + Glutamate (R00896, EC 2.6.1.1). Catalysed by aspartate aminotransferase: MXMO3_01310, MXMO3_00144; aspartate aminotransferase: MXMO3_02850.
  L-Cysteate <=> 3-Sulfopyruvate. L-Cysteate + 2-Oxoglutarate <=> 3-Sulfopyruvate + L-Glutamate (R02433, EC 2.6.1.1). Catalysed by aspartate aminotransferase: MXMO3_01310, MXMO3_00144; aspartate aminotransferase: MXMO3_02850.
  L-Cystine => Thiocysteine. L-Cystine + H2O <=> Pyruvate + Ammonia + Thiocysteine (R02408, EC 4.4.1.13). Catalysed by cysteine-S-conjugate beta-lyase: MXMO3_02229.
  L-Serine => Dehydroalanine. L-Serine <=> Dehydroalanine + H2O (R00590, EC 4.3.1.17). Catalysed by L-serine dehydratase: MXMO3_00886.
  O-Phospho-L-serine <=> 3-Phosphonooxypyruvate. O-Phospho-L-serine + 2-Oxoglutarate <=> 3-Phosphonooxypyruvate + L-Glutamate (R04173, EC 2.6.1.52). Catalysed by phosphoserine aminotransferase: MXMO3_00839.
  3-Phosphonooxypyruvate <=> 3-Phospho-D-glycerate. 3-Phospho-D-glycerate + NAD+ <=> 3-Phosphonooxypyruvate + NADH + H+ (R01513, EC 1.1.1.95). Catalysed by D-3-phosphoglycerate dehydrogenase / 2-oxoglutarate reductase: MXMO3_00840.
  O-Phospho-L-serine => L-Cysteine. O-Phospho-L-serine + Hydrogen sulfide <=> L-Cysteine + Orthophosphate (R07274, EC 2.5.1.47). Catalysed by cysteine synthase: MXMO3_02221.
  (2R)-3-Sulfolactate <=> 3-Sulfopyruvate. (2R)-3-Sulfolactate + NAD+ <=> 3-Sulfopyruvate + NADH + H+ (R07136, EC 1.1.1.37). Catalysed by malate dehydrogenase: MXMO3_00453.

[Modules complete in this genome]
  Cysteine biosynthesis, serine => cysteine (M00021)
  Methionine biosynthesis, aspartate => homoserine => methionine (M00017)
